Pathway: Tyrosine metabolism - Melaminivora suipulveris
KEGG pathway mela00350
Organism: Melaminivora suipulveris (Prokaryotes > Bacteria > Betaproteobacteria > Melaminivora)
Projected from a reference pathway through KEGG orthologs, so not all of it need apply to this organism.
Class: Metabolism > Amino acid metabolism

## Tyrosine degradation, tyrosine => homogentisate (module M00044, partly present)
Step 1: L-Tyrosine <=> 3-(4-Hydroxyphenyl)pyruvate. L-Tyrosine + 2-Oxoglutarate <=> 3-(4-Hydroxyphenyl)pyruvate + L-Glutamate (R00734, EC 2.6.1.57, 2.6.1.9). Catalysed by histidinol-phosphate aminotransferase: C6568_04245, C6568_00495; aromatic-amino-acid transaminase: C6568_17275.
Step 2: 3-(4-Hydroxyphenyl)pyruvate => Homogentisate. 3-(4-Hydroxyphenyl)pyruvate + Oxygen <=> Homogentisate + CO2 (R02521, EC 1.13.11.27). Catalysed by 4-hydroxyphenylpyruvate dioxygenase: hppD (C6568_06035).
Step 3: Homogentisate => 4-Maleylacetoacetate. Reaction R02519. No gene is listed for this step.
Step 4: 4-Maleylacetoacetate <=> 4-Fumarylacetoacetate (R03181, EC 5.2.1.2). Catalysed by maleylacetoacetate isomerase: maiA (C6568_01985).
Step 5: 4-Fumarylacetoacetate => Acetoacetate + Fumarate. Acetoacetate + Fumarate <=> 4-Fumarylacetoacetate + H2O (R01364, EC 3.7.1.2). Catalysed by fumarylacetoacetate (FAA) hydrolase: C6568_06810, C6568_01990.

## Further reactions
- 5-Carboxymethyl-2-hydroxymuconate <=> 5-Carboxy-2-oxohept-3-enedioate (R04379, EC 5.3.3.10). Catalysed by 5-carboxymethyl-2-hydroxymuconate isomerase: C6568_12685.
- Tyramine => 4-Hydroxyphenylacetaldehyde. Tyramine + H2O + Oxygen <=> 4-Hydroxyphenylacetaldehyde + Ammonia + Hydrogen peroxide (R02382, EC 1.4.3.4). Catalysed by monoamine oxidase: C6568_15135.
- 3-Fumarylpyruvate => Pyruvate + Fumarate. 3-Fumarylpyruvate + H2O <=> Fumarate + Pyruvate (R01085, EC 3.7.1.20). Catalysed by fumarylpyruvate hydrolase: C6568_00835.
- Succinate semialdehyde => Succinate. Succinate semialdehyde + NAD+ + H2O <=> Succinate + NADH + H+ (R00713, EC 1.2.1.16). Catalysed by succinate-semialdehyde dehydrogenase / glutarate-semialdehyde dehydrogenase: C6568_13725.
- Succinate semialdehyde => Succinate. Succinate semialdehyde + NADP+ + H2O <=> Succinate + NADPH + H+ (R00714, EC 1.2.1.16, 1.2.1.79). Catalysed by succinate-semialdehyde dehydrogenase / glutarate-semialdehyde dehydrogenase: C6568_13725.
- Dopamine => 3,4-Dihydroxyphenylacetaldehyde. Dopamine + H2O + Oxygen <=> 3,4-Dihydroxyphenylacetaldehyde + Ammonia + Hydrogen peroxide (R04300, EC 1.4.3.4). Catalysed by monoamine oxidase: C6568_15135.
- 3-Methoxytyramine => 3-Methoxy-4-hydroxyphenylacetaldehyde. 3-Methoxytyramine + H2O + Oxygen <=> 3-Methoxy-4-hydroxyphenylacetaldehyde + Hydrogen peroxide + Ammonia (R04890, EC 1.4.3.4). Catalysed by monoamine oxidase: C6568_15135.
- L-Noradrenaline => 3,4-Dihydroxymandelaldehyde. L-Noradrenaline + H2O + Oxygen <=> 3,4-Dihydroxymandelaldehyde + Ammonia + Hydrogen peroxide (R02532, EC 1.4.3.4). Catalysed by monoamine oxidase: C6568_15135.
- L-Normetanephrine => 3-Methoxy-4-hydroxyphenylglycolaldehyde. L-Normetanephrine + H2O + Oxygen <=> 3-Methoxy-4-hydroxyphenylglycolaldehyde + Ammonia + Hydrogen peroxide (R04893, EC 1.4.3.4). Catalysed by monoamine oxidase: C6568_15135.
- L-Adrenaline => 3,4-Dihydroxymandelaldehyde. L-Adrenaline + H2O + Oxygen <=> 3,4-Dihydroxymandelaldehyde + Methylamine + Hydrogen peroxide (R02919, EC 1.4.3.4). Catalysed by monoamine oxidase: C6568_15135.
- L-Metanephrine => 3-Methoxy-4-hydroxyphenylglycolaldehyde. L-Metanephrine + H2O + Oxygen <=> 3-Methoxy-4-hydroxyphenylglycolaldehyde + Hydrogen peroxide + Methylamine (R04894, EC 1.4.3.4). Catalysed by monoamine oxidase: C6568_15135.
- 3,4-Dihydroxyphenylethyleneglycol <=> 3,4-Dihydroxymandelaldehyde. 3,4-Dihydroxyphenylethyleneglycol + NAD+ <=> 3,4-Dihydroxymandelaldehyde + NADH + H+ (R04880, EC 1.1.1.1). Catalysed by S-(hydroxymethyl)glutathione dehydrogenase / alcohol dehydrogenase: C6568_02135; alcohol dehydrogenase, propanol-preferring: C6568_00595.
